One subsystem of KBase model GCF_000473305.1, a genome-scale metabolic model of Bacteroidales bacterium CF: 5 reactions and 2 genes.
The model file names no subsystems; reactions are grouped by the subsystem or pathway that their identifiers have in BiGG, VMH, KEGG or MetaCyc, so a group may be only a fragment of its pathway.

1. 2C-methyl-D-erythritol 2,4 cyclodiphosphate dehydratase
   NADH + H+ + 2-C-methyl-D-erythritol2-4-cyclodiphosphate → H2O + NAD + 1-Hydroxy-2-methyl-2-butenyl 4-diphosphate  (cytosol)
   Genes: BRDCF_RS05260

2. thiazole phosphate synthesis
   ATP + L-Tyrosine + L-Cysteine + 1-deoxy-D-xylulose5-phosphate → H2O + CO2 + PPi + AMP + L-Alanine + 2 H+ + 4-Methyl-5--2-phosphoethyl-thiazole + 4-Hydroxy-benzylalcohol  (cytosol)
   Genes: BRDCF_RS10630

3. protoporphyrinogen oxidase (anaerobic), EC 1.3.3.4
   3 Fumarate + ProtoporphyrinogenIX → 3 Succinate + Protoporphyrin  (cytosol)

4. 4-amino-2-methyl-5-phosphomethylpyrimidine synthetase
   H2O + NAD + AIR → NADH + 2 Formate + 4 H+ + 4-Amino-5-phosphomethyl-2-methylpyrimidine  (cytosol)

5. S-adenosylmethione:2-demethylmenaquinone methyltransferase
   S-Adenosyl-L-methionine + 2-Demethylmenaquinone 8 → S-Adenosyl-homocysteine + H+ + Menaquinone 8  (cytosol)

Genes: BRDCF_RS05260, BRDCF_RS10630

Subsystem: Cofactor and Prosthetic Group Biosynthesis